Fatty acid biosynthesis in Pseudoprevotella muciniphila

Class: Lipid metabolism. Proteins placed by automatic annotation (unreviewed entries).

Member: beta-ketoacyl-[acyl-carrier-protein] synthase III (EC 2.3.1.180). Genes: fabH (C7Y71_002785, A0A5P8E507)
  malonyl-[ACP] + acetyl-CoA + H(+) = 3-oxobutanoyl-[ACP] + CO2 + CoA [RHEA:12080]
Member: 3-oxoacyl-[acyl-carrier-protein] reductase (EC 1.1.1.100). Genes: fabG (C7Y71_010220, A0A5P8E8T1)
  a (3R)-hydroxyacyl-[ACP] + NADP(+) = a 3-oxoacyl-[ACP] + NADPH + H(+) [RHEA:17397]
Member: beta-ketoacyl-[acyl-carrier-protein] synthase I (EC 2.3.1.41); beta-ketoacyl-[acyl-carrier-protein] synthase II (EC 2.3.1.179). Genes: fabF (C7Y71_006355, A0A5P8E6V5)
  a fatty acyl-[ACP] + malonyl-[ACP] + H(+) = a 3-oxoacyl-[ACP] + holo-[ACP] + CO2 [RHEA:22836]
  (9Z)-hexadecenoyl-[ACP] + malonyl-[ACP] + H(+) = 3-oxo-(11Z)-octadecenoyl-[ACP] + holo-[ACP] + CO2 [RHEA:55040]
Other members. Genes: acpP (C7Y71_006360, A0A5P8E6J6)
